Allantoin degradation

Organism: Glycine max
Source: Plant Reactome R-GMA-1119502; GO: allantoin catabolic process (GO:0000256)

Inferred computationally, by protein orthology, from the curated rice pathway; names of forms and residue numbers follow that pathway's proteins.

Part of: Amine and polyamine biosynthesis

Steps, following the curated links (steps without a link are placed after those that make their inputs):

(1) Conversion of allantoin to allantoate
Reaction: H2O + allantoin [endoplasmic reticulum lumen] => allantoate [endoplasmic reticulum lumen]
Catalyst: Homologues of Allantoinase [endoplasmic reticulum lumen], allantoinase activity (EC 3.5.2.5)
Where:
  allantoate = allantoic acid
  Homologues of Allantoinase = any of LOC100809727, GLYMA_15G073000, LOC100810258, LOC100795029
Next: step 2

(2) Conversion of allantoate to ureidoglycine
Reaction: H2O + allantoate [endoplasmic reticulum lumen] => S-ureidoglycine [endoplasmic reticulum lumen] + CO2 [endoplasmic reticulum lumen] + NH4+ [endoplasmic reticulum lumen]
Catalyst: Homologues of Allantoate amidohydrolase [endoplasmic reticulum lumen], allantoate deiminase activity (EC 3.5.3.9)
Where:
  S-ureidoglycine = (S)-2-ureidoglycine zwitterion
  Homologues of Allantoate amidohydrolase = any of AAH, AAH2
Next: step 3

(3) Conversion of ureidoglycine to ureidoglycolate
Reaction: S-ureidoglycine [endoplasmic reticulum lumen] + H2O => S-(-)-Ureidoglycolate [endoplasmic reticulum lumen] + NH4+ [endoplasmic reticulum lumen]
Catalyst: Homologues of Ureidoglycine amidohydrolase [endoplasmic reticulum lumen], ureidoglycine aminohydrolase activity (EC 3.5.3.26)
Where:
  S-(-)-Ureidoglycolate = (-)-ureidoglycolic acid
  Homologues of Ureidoglycine amidohydrolase = any of LOC100781644, LOC100800098
Next: step 4

(4) Conversion of ureidoglycolate to glyoxylate
Reaction: H2O + S-(-)-Ureidoglycolate [endoplasmic reticulum lumen] => glyoxylate [endoplasmic reticulum lumen] + CO2 [endoplasmic reticulum lumen] + NH4+ [endoplasmic reticulum lumen]
Catalyst: Homologues of Ureidoglycolate hydrolase [endoplasmic reticulum lumen], ureidoglycolate hydrolase activity (EC 3.5.1.116)
Where:
  glyoxylate = glyoxylic acid
  Homologues of Ureidoglycolate hydrolase = any of LOC100797997, LOC100797579, GLYMA_14G120400

(5) Conversion of glycerate to 3-phosphoglycerate
Reaction: D-glycerate + ATP => ADP + 3PG
Takes place in: plastid stroma
Catalyst: Homologues of Glycerate kinase [chloroplast], glycerate kinase activity (EC 2.7.1.31)
Where:
  D-glycerate = D-glyceric acid
  3PG = 3-phosphonato-D-glycerate(3-)
  Homologues of Glycerate kinase = any of LOC100820573, LOC100806896

Members (13): AAH, AAH2, GLYMA_14G120400, GLYMA_15G073000, LOC100781644, LOC100795029, LOC100797579, LOC100797997, LOC100800098, LOC100806896, LOC100809727, LOC100810258, LOC100820573